Glutathione metabolism - Allomicrovenator marinus
KEGG pathway bbae00480
Organism: Allomicrovenator marinus (Prokaryotes > Bacteria > Deltaproteobacteria > Allomicrovenator)
Derived from the reference map by orthology, which does not show that the pathway is active here.
Class: Metabolism > Metabolism of other amino acids

## Glutathione biosynthesis, glutamate => glutathione (module M00118, complete in this genome)
1. L-Glutamate => gamma-L-Glutamyl-L-cysteine. ATP + L-Glutamate + L-Cysteine <=> ADP + Orthophosphate + gamma-L-Glutamyl-L-cysteine (R00894, EC 6.3.2.2). Catalysed by glutamate---cysteine ligase: FRD01_20635.
2. gamma-L-Glutamyl-L-cysteine => Glutathione. ATP + gamma-L-Glutamyl-L-cysteine + Glycine <=> ADP + Orthophosphate + Glutathione (R00497, EC 6.3.2.3). Catalysed by glutathione synthase: gshB (FRD01_18790).

## Further reactions
  Glutathione => Glutathione disulfide. Hydrogen peroxide + 2 Glutathione <=> Glutathione disulfide + 2 H2O (R00274, EC 1.11.1.9). Catalysed by glutathione peroxidase: FRD01_05855.
  Glutathione => Cys-Gly + L-Glutamate. Glutathione + H2O <=> Cys-Gly + L-Glutamate (R00494, EC 3.4.19.13). Catalysed by gamma-glutamyltranspeptidase / glutathione hydrolase: ggt (FRD01_23565).
  Cys-Gly => Glycine + L-Cysteine. Cys-Gly + H2O <=> L-Cysteine + Glycine (R00899, EC 3.4.11.1, 3.4.11.2). Catalysed by leucyl aminopeptidase: FRD01_17905; aminopeptidase N: FRD01_11340.
  Glutathione + L-Amino acid => (5-L-Glutamyl)-L-amino acid + Cys-Gly. Glutathione + L-Amino acid <=> Cys-Gly + (5-L-Glutamyl)-L-amino acid (R01262, EC 2.3.2.2). Catalysed by gamma-glutamyltranspeptidase / glutathione hydrolase: ggt.
  RX + Glutathione => R-S-Glutathione. RX + Glutathione <=> Halide + R-S-Glutathione (R03522, EC 2.5.1.18). Catalysed by glutathione S-transferase: FRD01_14835, FRD01_17590.
  R-S-Glutathione => R-S-Cysteinylglycine + L-Glutamate. R-S-Glutathione + H2O <=> R-S-Cysteinylglycine + L-Glutamate (R03916, EC 2.3.2.2). Catalysed by gamma-glutamyltranspeptidase / glutathione hydrolase: ggt.
  R-S-Cysteinylglycine => S-Substituted L-cysteine + Glycine. R-S-Cysteinylglycine + H2O <=> S-Substituted L-cysteine + Glycine (R04951, EC 3.4.11.1, 3.4.11.2). Catalysed by leucyl aminopeptidase: FRD01_17905; aminopeptidase N: FRD01_11340.
  Glutathione <=> Cys-Gly + 5-Oxoproline (R11861, EC 4.3.2.7). Catalysed by glutathione-specific gamma-glutamylcyclotransferase: FRD01_10305.
  NADP+ => NADPH. Isocitrate + NADP+ <=> 2-Oxoglutarate + CO2 + NADPH + H+ (R00267, EC 1.1.1.42). Catalysed by isocitrate dehydrogenase: FRD01_05380, FRD01_05520.
  Putrescine => Spermidine. S-Adenosylmethioninamine + Putrescine <=> 5'-Methylthioadenosine + Spermidine (R01920, EC 2.5.1.16). Catalysed by spermidine synthase: speE (FRD01_06315), FRD01_07215.
  Cadaverine => Aminopropylcadaverine. S-Adenosylmethioninamine + Cadaverine <=> 5'-Methylthioadenosine + Aminopropylcadaverine (R08359, EC 2.5.1.16). Catalysed by spermidine synthase: speE, FRD01_07215.

## Modules complete in this genome
  Glutathione biosynthesis, glutamate => glutathione (M00118)
